EMBL GEMs Paenibacillus donghaensis KCTC 13049: Nucleotides and nucleic acids
Organism: Paenibacillus donghaensis KCTC 13049
14 reactions and 10 genes.
The model file names no subsystems; reactions are grouped by the subsystem or pathway that their identifiers have in BiGG, VMH, KEGG or MetaCyc, so a group may be only a fragment of its pathway.

1. 3  nucleotidase  3  AMP (3NUCLE1), EC 3.1.3.6
   H2O + 3'-AMP => Adenosine + Phosphate  (cytosol)
   Genes: WP_087919142.1

2. 3  nucleotidase  3  UMP (3NUCLE2), EC 3.1.3.6
   H2O + 3'-UMP => Phosphate + Uridine  (cytosol)
   Genes: WP_087919142.1

3. 3  nucleotidase  3  cMP (3NUCLE3), EC 3.1.3.6
   H2O + 3'-cmp => Cytidine + Phosphate  (cytosol)
   Genes: WP_087919142.1

4. 3  nucleotidase  guanosine 3  phosphate (3NUCLE4), EC 3.1.3.6
   H2O + 3'-GMP => Guanosine + Phosphate  (cytosol)
   Genes: WP_087919142.1

5. Deoxycytidine kinase (ADADir), EC 2.7.1.145, 2.7.1.213, 2.7.1.74
   ATP + Deoxycytidine => ADP + DCMP + H+  (cytosol)
   Genes: WP_087914519.1

6. Deoxyinosine kinase (DINSK)
   ATP + Deoxyinosine => ADP + DIMP  (cytosol)
   Genes: WP_087914518.1

7. NAD kinase  GTP (NADK1), EC 2.7.1.23
   GTP + NAD+ => GDP + H+ + NADP+  (cytosol)
   Genes: WP_087917991.1

8. NAD kinase  dATP (NADK2), EC 2.7.1.23
   DATP + NAD+ => DADP + H+ + NADP+  (cytosol)
   Genes: WP_087917991.1

9. NAD kinase  dGTP (NADK3), EC 2.7.1.23
   DGTP + NAD+ => DGDP + H+ + NADP+  (cytosol)
   Genes: WP_087917991.1

10. NAD kinase  dCTP (NADK4), EC 2.7.1.23
   DCTP + NAD+ => DCDP + H+ + NADP+  (cytosol)
   Genes: WP_087917991.1

11. NAD kinase  dTTP (NADK5), EC 2.7.1.23
   DTTP + NAD+ => DTDP + H+ + NADP+  (cytosol)
   Genes: WP_087917991.1

12. Phosphoribosylformylglycinamidine synthase (PRFGS_1), EC 6.3.5.3
   ATP + N2-Formyl-N1-(5-phospho-D-ribosyl)glycinamide + L-Glutamine + H2O => ADP + 2-(Formamido)-N1-(5-phospho-D-ribosyl)acetamidine + L-Glutamate + 2 H+ + Phosphate  (cytosol)
   Genes: WP_036680912.1 and WP_087919547.1 and WP_087919548.1

13. Phosphoribosylaminoimidazole synthetase (PRAIS_1), EC 6.3.3.1
   ATP + 2-(Formamido)-N1-(5-phospho-D-ribosyl)acetamidine => ADP + 5-amino-1-(5-phospho-D-ribosyl)imidazole + H+ + Phosphate  (cytosol)
   Genes: WP_087919551.1

14. Uricase (URIC), EC 1.7.3.3
   2 H2O + O2 + Urate => Allantoin + CO2 + Hydrogen peroxide  (cytosol)
   Genes: WP_087913718.1 or WP_087920091.1

Genes: WP_087919142.1, WP_087914519.1, WP_087914518.1, WP_087917991.1, WP_087919551.1, WP_036680912.1, WP_087919547.1, WP_087919548.1, WP_087913718.1, WP_087920091.1